4-hydroxyphenylpyruvate biosynthesis

Organism: Cicer arietinum ICC4958
Source: Carietinum_icc4958Cyc enzyme list, placed on PMN pathways by enzyme name (computationally predicted pathway/genome database)

Identifier: PWY-5886
Synonyms: 4-hydroxyphenylpyruvic acid biosynthesis
Pathway class: Aromatic Compound Biosynthesis
Part of: superpathway of plastoquinol biosynthesis
Evidence in the reference record: computational

Summary (from the reference record of this pathway):
The conversion of L-tyrosine to 3-(4-hydroxyphenyl)pyruvate by an aminotransferase is a common reaction, found in most organisms. In some organisms it is part of degradative pathways (as in L-tyrosine degradation I) while in others it is part of biosynthetic pathways (as in plastoquinol-9 biosynthesis I). 3-(4-hydroxyphenyl)pyruvate is an central precursor, which is used for the synthesis of primary metabolites such as plastoquinone-9 and vitamin E, both important quinones found in all oxygenic photosynthetic organisms, as well as secondary metabolites, such as rosmarinate.

Steps:
1. L-tyrosine + 2-oxoglutarate <=> 3-(4-hydroxyphenyl)pyruvate + L-glutamate (EC 2.6.1.1, 2.6.1.57, 2.6.1.5, 2.6.1.27; TYROSINE-AMINOTRANSFERASE-RXN)
   enzyme: tyrosine aminotransferase, encoded by Ca_19936, Ca_07604, Ca_26006, Ca_29312, Ca_17765

Genes (5): Ca_19936, Ca_07604, Ca_26006, Ca_29312, Ca_17765
